Homologous recombination - Flavobacterium oryzagri
KEGG pathway flk03440
Organism: Flavobacterium oryzagri (Prokaryotes > Bacteria > Bacteroidota > Flavobacterium)
Projected from a reference pathway through KEGG orthologs, so not all of it need apply to this organism.
Only part of this genome's gene assignments is listed here.
Class: Genetic Information Processing > Replication and repair

[Genes]
- ruvC (SCB73_08690): crossover junction endodeoxyribonuclease RuvC [K01159; EC 3.1.21.10]
- polA (SCB73_09930): DNA polymerase I [K02335; EC 2.7.7.7]
- dnaN (SCB73_18145): DNA polymerase III subunit beta [K02338; EC 2.7.7.7]
- recA (SCB73_06700): recombination protein RecA [K03553]
- recG (SCB73_16840): ATP-dependent DNA helicase RecG [K03655; EC 5.6.2.4]
